CMP-3-deoxy-D-manno-octulosonate biosynthesis in Paraburkholderia tuberum

Class: Nucleotide-sugar biosynthesis. Proteins placed by automatic annotation (unreviewed entries).

Sub-pathway: CMP-3-deoxy-D-manno-octulosonate from 3-deoxy-D-manno-octulosonate and CTP
Step 1 of 1: 3-deoxy-manno-octulosonate cytidylyltransferase (EC 2.7.7.38). Genes: kdsB (SAMN05445850_0842, A0A1H1BG15)
  3-deoxy-alpha-D-manno-oct-2-ulosonate + CTP = CMP-3-deoxy-beta-D-manno-octulosonate + diphosphate [RHEA:23448]
